# RNA processing > mRNA silencing

Organism: Marchantia polymorpha
Source: MapMan bin assignment (PLAZA 5.0)

RNA processing > mRNA silencing > transacting siRNA pathway (3):
- Mapoly0003s0184
- Mapoly0113s0032
- Mapoly0151s0009

RNA processing > mRNA silencing > miRNA pathway (11):
Mapoly0001s0149, Mapoly0003s0222, Mapoly0015s0189, Mapoly0021s0057, Mapoly0033s0099, Mapoly0043s0012, Mapoly0055s0009, Mapoly0065s0067, Mapoly0068s0031, Mapoly0079s0057, Mapoly0084s0003

RNA processing > mRNA silencing > miRNA/siRNA methyltransferase (HEN1) (1):
- Mapoly0004s0071

Identifier: 16.9
Parent bin: RNA processing
Child terms with annotated genes: RNA processing > mRNA silencing > transacting siRNA pathway (3); RNA processing > mRNA silencing > miRNA pathway (11); RNA processing > mRNA silencing > miRNA/siRNA methyltransferase (HEN1) (1)
